RNA processing > RNA modification > tRNA maturation > tRNA methylation > TRM7-TRM732/TRM734 tRNA cytidine/guanine-methyltransferase complex > component TRM732
Arabidopsis thaliana, MapMan bin assignment (MapMan store resource 532)

Identifier: 16.2.4.12.2.2
Parent bin: RNA processing > RNA modification > tRNA maturation > tRNA methylation > TRM7-TRM732/TRM734 tRNA cytidine/guanine-methyltransferase complex

Genes assigned to this bin (1):
- AT3G55160 (thyroid adenoma-associated-like protein)
